MapMan bin: RNA processing > RNA surveillance > exosome complex > associated co-factor activities > Nuclear Exosome Targeting (NEXT) activation complex > component ZCCHC8
Species: Sorghum bicolor
Database: MapMan bin assignment (PLAZA 5.0)
Identifier: 16.4.1.2.3.3
Parent bin: RNA processing > RNA surveillance > exosome complex > associated co-factor activities > Nuclear Exosome Targeting (NEXT) activation complex

Genes assigned to this bin (1):
- LOC8068899 (uncharacterized LOC8068899)
